CTP biosynthesis via de novo pathway in Desmodus rotundus

Class: Pyrimidine metabolism. Proteins placed by automatic annotation (unreviewed entries).

Sub-pathway: CTP from UDP
Step 2 of 2: CTP synthase (glutamine hydrolyzing) (EC 6.3.4.2). Genes: K9IYW0
  UTP + L-glutamine + ATP + H2O = CTP + L-glutamate + ADP + phosphate + 2 H(+) [RHEA:26426]
